RNA biosynthesis > organelle machinery > RNA polymerase activities > plastid-encoded RNA polymerase (PEP) complex > essential co-factor components > component PAP6/FLN1
Capsicum annuum, MapMan bin assignment (PLAZA 5.0)

Identifier: 15.6.1.2.2.6
Parent bin: RNA biosynthesis > organelle machinery > RNA polymerase activities > plastid-encoded RNA polymerase (PEP) complex > essential co-factor components

Genes assigned to this bin (1):
- CAN.G321.29
